MapMan bin: Protein biosynthesis > organelle machinery > mitochondrial ribosome > small ribosomal subunit proteome > component mtRPS21 or psRPS21
Species: Miscanthus sinensis
Database: MapMan bin assignment (PLAZA 5.0)
Identifier: 17.7.1.2.18
Parent bin: Protein biosynthesis > organelle machinery > mitochondrial ribosome > small ribosomal subunit proteome

Genes assigned to this bin (5):
- Misin07G187800
- Misin13G014400
- Misin13G014900
- Misin07G069400
- Misin07G188000
